Pentose phosphate pathway in Anolis carolinensis

Class: Carbohydrate degradation. Proteins placed by automatic annotation (unreviewed entries).

Sub-pathway: D-glyceraldehyde 3-phosphate and beta-D-fructose 6-phosphate from D-ribose 5-phosphate and D-xylulose 5-phosphate (non-oxidative stage)
Step 2 of 3: transaldolase (EC 2.2.1.2). Genes: taldo1 (G1KQV8)
  D-sedoheptulose 7-phosphate + D-glyceraldehyde 3-phosphate = D-erythrose 4-phosphate + beta-D-fructose 6-phosphate [RHEA:17053]

Sub-pathway: D-ribulose 5-phosphate from D-glucose 6-phosphate (oxidative stage)
Step 1 of 3: glucose-6-phosphate dehydrogenase (NADP(+)) (EC 1.1.1.49); glucose-6-phosphate dehydrogenase [NAD(P)(+)] (EC 1.1.1.363). Genes: g6pd (G1KMH2)
  D-glucose 6-phosphate + NADP(+) = 6-phospho-D-glucono-1,5-lactone + NADPH + H(+) [RHEA:15841]
Step 2 of 3: 6-phosphogluconolactonase (EC 3.1.1.31). Genes: pgls (H9G9R7)
  6-phospho-D-glucono-1,5-lactone + H2O = 6-phospho-D-gluconate + H(+) [RHEA:12556]
Step 3 of 3: phosphogluconate dehydrogenase (NADP(+)-dependent, decarboxylating) (EC 1.1.1.44). Genes: KIF1B (H9GVY1)
  6-phospho-D-gluconate + NADP(+) = D-ribulose 5-phosphate + CO2 + NADPH [RHEA:10116]

Not placed at a step:
Other members. Genes: h6pd (H9GEV4), rpia (A0A803T954)
